# Multi-process regulation > Rop-GTPase regulatory system

Organism: Amborella trichopoda
Source: MapMan bin assignment (PLAZA 5.0)

Multi-process regulation > Rop-GTPase regulatory system > small GTPase (ROP) (5):
ATR0180G004, ATR0315G065, ATR0602G190, ATR0665G466, ATR1149G141

Multi-process regulation > Rop-GTPase regulatory system > ROP-activating protein (RopGAP) (5):
ATR0022G027, ATR0620G115, ATR0706G023, ATR0745G037, ATR0820G093

Multi-process regulation > Rop-GTPase regulatory system > RopGEF guanine nucleotide exchange factor activities (8):
ATR0598G152, ATR0763G198, ATR0568G128, ATR0210G048, ATR0315G166, ATR0661G379, ATR0068G076, ATR0680G078

Multi-process regulation > Rop-GTPase regulatory system > guanine nucleotide dissociation inhibitor (RopGDI) (3):
- ATR0736G046
- ATR0686G042
- ATR0712G055

Multi-process regulation > Rop-GTPase regulatory system > ROP GTPase effector activities (8):
ATR0001G045, ATR0308G001, ATR0618G338, ATR0661G347, ATR0730G143, ATR0736G157, ATR0763G241, ATR1159G041

Multi-process regulation > Rop-GTPase regulatory system > GTPase interactive protein kinase (NCRK) (1):
ATR0048G033

Multi-process regulation > Rop-GTPase regulatory system > GTPase interactive protein kinase (RBK/RRK) (5):
ATR0368G003, ATR0579G009, ATR0580G178, ATR0684G142, ATR0739G110

Identifier: 27.4
Parent bin: Multi-process regulation
Child terms with annotated genes: Multi-process regulation > Rop-GTPase regulatory system > small GTPase (ROP) (5); Multi-process regulation > Rop-GTPase regulatory system > ROP-activating protein (RopGAP) (5); Multi-process regulation > Rop-GTPase regulatory system > RopGEF guanine nucleotide exchange factor activities (8); Multi-process regulation > Rop-GTPase regulatory system > guanine nucleotide dissociation inhibitor (RopGDI) (3); Multi-process regulation > Rop-GTPase regulatory system > ROP GTPase effector activities (8); Multi-process regulation > Rop-GTPase regulatory system > GTPase interactive protein kinase (NCRK) (1); Multi-process regulation > Rop-GTPase regulatory system > GTPase interactive protein kinase (RBK/RRK) (5)
